Other Amino Acid Metabolism in Niastella vici DJ57
Subsystem of EMBL GEMs Niastella vici DJ57, a genome-scale metabolic model of Niastella vici DJ57. It holds 3 reactions and 3 genes.
The model file names no subsystems; reactions are grouped by the subsystem or pathway that their identifiers have in BiGG, VMH, KEGG or MetaCyc, so a group may be only a fragment of its pathway.

1. Choline dehydrogenase, EC 1.1.1.1
   Choline + Nicotinamide adenine dinucleotide → Betaine aldehyde + H+ + Nicotinamide adenine dinucleotide - reduced  (cytosol)
   Genes: WP_081147236.1

2. D amino acid oxidase, EC 1.4.3.3
   D-Alanine + H2O + O2 → Hydrogen peroxide + Ammonium + Pyruvate  (cytosol)
   Genes: WP_081147834.1

3. G glutamyltransferase, EC 2.3.2.2
   L-Alanine + Reduced glutathione → Cys-Gly + 5 L Glutamyl L alanine  (cytosol)
   Genes: WP_081149317.1

Genes: WP_081147236.1, WP_081147834.1, WP_081149317.1